Organism: Chenopodium quinoa
Source: MapMan bin assignment (PLAZA 5.0)

Genes assigned to this bin (2):
- AUR62040509
- LOC110739174 (protein MODIFIER OF SNC1 11-like)

MapMan bin: RNA processing > messenger ribonucleoparticle (mRNP) export > TREX/THO mRNP trafficking complex > UAP56-associated mRNA export factor (MOS11)
Identifier: 16.10.1.4
Parent bin: RNA processing > messenger ribonucleoparticle (mRNP) export > TREX/THO mRNP trafficking complex
